Pathway: Pinene, camphor and geraniol degradation - Aeromonas dhakensis
KEGG pathway adh00907
Organism: Aeromonas dhakensis (Prokaryotes > Bacteria > other Gammaproteobacteria > Aeromonas)
Derived from the reference map by orthology, which does not show that the pathway is active here.
Class: Metabolism > Metabolism of terpenoids and polyketides

Reactions:
  3-Hydroxy-3-(4-methylpent-3-en-1-yl)glutaryl-CoA => 7-Methyl-3-oxo-6-octenoyl-CoA. 3-Hydroxy-3-(4-methylpent-3-en-1-yl)glutaryl-CoA <=> 7-Methyl-3-oxo-6-octenoyl-CoA + Acetate (R08090, EC 4.1.3.4). Catalysed by hydroxymethylglutaryl-CoA lyase: CK627_14015.
  7-Methyl-3-oxo-6-octenoyl-CoA => 5-Methylhex-4-enoyl-CoA. 7-Methyl-3-oxo-6-octenoyl-CoA + CoA <=> 5-Methylhex-4-enoyl-CoA + Acetyl-CoA (R08091, EC 2.3.1.16). Catalysed by acetyl-CoA acyltransferase: CK627_04440, fadI (CK627_14550).
  (2E)-5-Methylhexa-2,4-dienoyl-CoA => 3-Hydroxy-5-methylhex-4-enoyl-CoA. (2E)-5-Methylhexa-2,4-dienoyl-CoA + H2O <=> 3-Hydroxy-5-methylhex-4-enoyl-CoA (R08093, EC 4.2.1.17). Catalysed by 3-hydroxyacyl-CoA dehydrogenase / enoyl-CoA hydratase / 3-hydroxybutyryl-CoA epimerase: fadJ (CK627_14555); 3-hydroxyacyl-CoA dehydrogenase / enoyl-CoA hydratase / 3-hydroxybutyryl-CoA epimerase / enoyl-CoA isomerase: fadB (CK627_04445).
  3-Hydroxy-5-methylhex-4-enoyl-CoA => 5-Methyl-3-oxo-4-hexenoyl-CoA. 3-Hydroxy-5-methylhex-4-enoyl-CoA + NAD+ <=> 5-Methyl-3-oxo-4-hexenoyl-CoA + NADH + H+ (R08094, EC 1.1.1.35). Catalysed by 3-hydroxyacyl-CoA dehydrogenase / enoyl-CoA hydratase / 3-hydroxybutyryl-CoA epimerase: fadJ; 3-hydroxyacyl-CoA dehydrogenase / enoyl-CoA hydratase / 3-hydroxybutyryl-CoA epimerase / enoyl-CoA isomerase: fadB.
  5-Methyl-3-oxo-4-hexenoyl-CoA => 3-Methylcrotonyl-CoA. 5-Methyl-3-oxo-4-hexenoyl-CoA + CoA <=> 3-Methylcrotonyl-CoA + Acetyl-CoA (R08095, EC 2.3.1.16). Catalysed by acetyl-CoA acyltransferase: CK627_04440, fadI.
  cis-2-Methyl-5-isopropylhexa-2,5-dienoyl-CoA => 3-Hydroxy-2,6-dimethyl-5-methylene-heptanoyl-CoA. cis-2-Methyl-5-isopropylhexa-2,5-dienoyl-CoA + H2O <=> 3-Hydroxy-2,6-dimethyl-5-methylene-heptanoyl-CoA (R06411, EC 4.2.1.17). Catalysed by 3-hydroxyacyl-CoA dehydrogenase / enoyl-CoA hydratase / 3-hydroxybutyryl-CoA epimerase: fadJ; 3-hydroxyacyl-CoA dehydrogenase / enoyl-CoA hydratase / 3-hydroxybutyryl-CoA epimerase / enoyl-CoA isomerase: fadB.
  trans-2-Methyl-5-isopropylhexa-2,5-dienoyl-CoA => 3-Hydroxy-2,6-dimethyl-5-methylene-heptanoyl-CoA. trans-2-Methyl-5-isopropylhexa-2,5-dienoyl-CoA + H2O <=> 3-Hydroxy-2,6-dimethyl-5-methylene-heptanoyl-CoA (R06412, EC 4.2.1.17). Catalysed by 3-hydroxyacyl-CoA dehydrogenase / enoyl-CoA hydratase / 3-hydroxybutyryl-CoA epimerase: fadJ; 3-hydroxyacyl-CoA dehydrogenase / enoyl-CoA hydratase / 3-hydroxybutyryl-CoA epimerase / enoyl-CoA isomerase: fadB.
